Organism: Mus caroli. Proteins placed by automatic annotation (unreviewed entries).

Member: thymidylate synthase (EC 2.1.1.45). Genes: Tyms (A0A6P5PRH9)
  dUMP + (6R)-5,10-methylene-5,6,7,8-tetrahydrofolate = 7,8-dihydrofolate + dTMP [RHEA:12104]

Pathway: dTTP biosynthesis (pyrimidine metabolism) in Mus caroli.
